MapMan bin: Protein modification > acetylation > NatA N-terminal acetylase complex > auxiliary component NAA15
Species: Oropetium thomaeum
Database: MapMan bin assignment (PLAZA 5.0)
Identifier: 18.2.1.2
Parent bin: Protein modification > acetylation > NatA N-terminal acetylase complex

Genes assigned to this bin (1):
- Ot_Chr3_g19484
